Pyridoxal 5'-phosphate biosynthesis in Gordonia namibiensis NBRC 108229

Class: Cofactor biosynthesis. Proteins placed by automatic annotation (unreviewed entries).

Member: pyridoxal 5'-phosphate synthase (glutamine hydrolyzing) (EC 4.3.3.6). Genes: pdxS (GONAM_14_00160, K6X6X7)
  aldehydo-D-ribose 5-phosphate + D-glyceraldehyde 3-phosphate + L-glutamine = pyridoxal 5'-phosphate + L-glutamate + phosphate + 3 H2O + H(+) [RHEA:31507]
Member: pyridoxal 5'-phosphate synthase (glutamine hydrolyzing) (EC 4.3.3.6); glutaminase (EC 3.5.1.2). Genes: pdxT (GONAM_14_00110, K6X6X0)
  aldehydo-D-ribose 5-phosphate + D-glyceraldehyde 3-phosphate + L-glutamine = pyridoxal 5'-phosphate + L-glutamate + phosphate + 3 H2O + H(+) [RHEA:31507]
  L-glutamine + H2O = L-glutamate + NH4(+) [RHEA:15889]
